# Biotin metabolism - Trichlorobacter ammonificans
KEGG pathway tamm00780
Organism: Trichlorobacter ammonificans (Prokaryotes > Bacteria > Thermodesulfobacteriota > Trichlorobacter)
Derived from the reference map by orthology, which does not show that the pathway is active here.
Class: Metabolism > Metabolism of cofactors and vitamins

Biotin (vitamin H or vitamin B7) is the essential cofactor of biotin-dependent carboxylases, such as pyruvate carboxylase and acetyl-CoA carboxylase. Mammals cannot synthesize biotin, while in bacteria, fungi, and plants it is synthesized from pimelate thioester through different pathways. In E. coli and many organisms, pimelate thioester is derived from malonyl-ACP. The pathway starts with the methylation to malonyl-ACP methyl ester, followed by the fatty acid chain elongation cycle to form pimeloyl-ACP methyl ester, which is then demethylated to form pimeloyl-ACP. Pimeloyl-ACP is converted to biotin through the final four steps in the biotin bicyclic ring assembly, which are conserved among biotin-producing organisms. In B. subtilis, biotin is derived from pimeloyl-ACP formed by oxidative cleavage of long-chain acyl-ACPs. Some bacteria synthesize biotin from pimeloyl-CoA derived from pimelate. Biotin is covalently attached to biotin-dependent carboxylase by biotin protein ligase, also known as holocarboxylase synthase in mammals, to form an active holocarboxylase. After degradation of the biotinylated carboxylase into biocytin, it is further degraded by biotinidase to release free biotin, which is recycled in holocarboxylase synthesis. Biotin is catabolized by beta-oxidation of the valeric acid side chain or oxidation of sulfur in the heterocyclic ring.

## Pimeloyl-ACP biosynthesis, BioC-BioH pathway, malonyl-ACP => pimeloyl-ACP (module M00572, complete in this genome)
(1) Malonyl-[acyl-carrier protein] => Malonyl-[acp] methyl ester. S-Adenosyl-L-methionine + Malonyl-[acyl-carrier protein] <=> S-Adenosyl-L-homocysteine + Malonyl-[acp] methyl ester (R09543, EC 2.1.1.197). Catalysed by malonyl-CoA O-methyltransferase: bioC (GEAMG1_0986).
(2) Malonyl-[acp] methyl ester => 3-Ketoglutaryl-[acp] methyl ester. Malonyl-[acp] methyl ester + Malonyl-[acyl-carrier protein] <=> 3-Ketoglutaryl-[acp] methyl ester + CO2 + Acyl-carrier protein (R10115, EC 2.3.1.179). Catalysed by 3-oxoacyl-[acyl-carrier-protein] synthase II: fabF (GEAMG1_1187).
(3) 3-Ketoglutaryl-[acp] methyl ester => 3-Hydroxyglutaryl-[acp] methyl ester. 3-Ketoglutaryl-[acp] methyl ester + NADPH + H+ <=> 3-Hydroxyglutaryl-[acp] methyl ester + NADP+ (R10116, EC 1.1.1.100). Catalysed by 3-oxoacyl-[acyl-carrier protein] reductase: fabG (GEAMG1_1185).
(4) 3-Hydroxyglutaryl-[acp] methyl ester => Enoylglutaryl-[acp] methyl ester. 3-Hydroxyglutaryl-[acp] methyl ester <=> Enoylglutaryl-[acp] methyl ester + H2O (R10117, EC 4.2.1.59). Catalysed by 3-hydroxyacyl-[acyl-carrier-protein] dehydratase: fabZ (GEAMG1_0710), fabZ (GEAMG1_1184).
(5) Enoylglutaryl-[acp] methyl ester => Glutaryl-[acp] methyl ester. Enoylglutaryl-[acp] methyl ester + NADPH + H+ <=> Glutaryl-[acp] methyl ester + NADP+ (R10118, EC 1.3.1.10). Catalysed by enoyl-[acyl-carrier protein] reductase I: fabI (GEAMG1_1195).
(6) Glutaryl-[acp] methyl ester => 3-Ketopimeloyl-[acp] methyl ester. Glutaryl-[acp] methyl ester + Malonyl-[acyl-carrier protein] <=> 3-Ketopimeloyl-[acp] methyl ester + CO2 + Acyl-carrier protein (R10119, EC 2.3.1.179). Catalysed by 3-oxoacyl-[acyl-carrier-protein] synthase II: fabF.
(7) 3-Ketopimeloyl-[acp] methyl ester => 3-Hydroxypimeloyl-[acp] methyl ester. 3-Ketopimeloyl-[acp] methyl ester + NADPH + H+ <=> 3-Hydroxypimeloyl-[acp] methyl ester + NADP+ (R10120, EC 1.1.1.100). Catalysed by 3-oxoacyl-[acyl-carrier protein] reductase: fabG.
(8) 3-Hydroxypimeloyl-[acp] methyl ester => Enoylpimeloyl-[acp] methyl ester. 3-Hydroxypimeloyl-[acp] methyl ester <=> Enoylpimeloyl-[acp] methyl ester + H2O (R10121, EC 4.2.1.59). Catalysed by 3-hydroxyacyl-[acyl-carrier-protein] dehydratase: fabZ.
(9) Enoylpimeloyl-[acp] methyl ester => Pimeloyl-[acyl-carrier protein] methyl ester. Enoylpimeloyl-[acp] methyl ester + NADPH + H+ <=> Pimeloyl-[acyl-carrier protein] methyl ester + NADP+ (R10122, EC 1.3.1.10). Catalysed by enoyl-[acyl-carrier protein] reductase I: fabI.
(10) Pimeloyl-[acyl-carrier protein] methyl ester => Pimeloyl-[acyl-carrier protein]. Pimeloyl-[acyl-carrier protein] methyl ester + H2O <=> Pimeloyl-[acyl-carrier protein] + Methanol (R09725, EC 3.1.1.85). Catalysed by pimeloyl-[acyl-carrier protein] methyl ester esterase: GEAMG1_0985.

## Biotin biosynthesis, pimeloyl-ACP/CoA => biotin (module M00123, partly present)
(1) Pimeloyl-[acyl-carrier protein] => 8-Amino-7-oxononanoate. Reaction R10124. No gene is listed for this step.
(2) New starting compound: Pimeloyl-CoA => 8-Amino-7-oxononanoate. Reaction R03210. No gene is listed for this step.
(3) 8-Amino-7-oxononanoate => 7,8-Diaminononanoate. S-Adenosyl-L-methionine + 8-Amino-7-oxononanoate <=> S-Adenosyl-4-methylthio-2-oxobutanoate + 7,8-Diaminononanoate (R03231, EC 2.6.1.62). Catalysed by adenosylmethionine---8-amino-7-oxononanoate aminotransferase: bioA (GEAMG1_0822).
(4) 7,8-Diaminononanoate => Dethiobiotin. ATP + 7,8-Diaminononanoate + CO2 <=> ADP + Orthophosphate + Dethiobiotin (R03182, EC 6.3.3.3). Catalysed by dethiobiotin synthetase: bioD (GEAMG1_0799).
(5) Dethiobiotin => Biotin. Dethiobiotin + Sulfur donor + 2 S-Adenosyl-L-methionine + 2 e- + 2 H+ <=> Biotin + 2 L-Methionine + 2 5'-Deoxyadenosine (R01078, EC 2.8.1.6). Catalysed by biotin synthase: bioB (GEAMG1_2758).

## Further reactions
- 8-Amino-7-(carboxyamino)nonanoate => Dethiobiotin. 8-Amino-7-(carboxyamino)nonanoate + ATP <=> Dethiobiotin + ADP + Orthophosphate (R12934, EC 6.3.3.3). Catalysed by dethiobiotin synthetase: bioD.
- Biotin => Biotinyl-5'-AMP. ATP + Biotin <=> Diphosphate + Biotinyl-5'-AMP (R01074, EC 6.3.4.15). Catalysed by BirA family transcriptional regulator, biotin operon repressor / biotin---[acetyl-CoA-carboxylase] ligase: birA (GEAMG1_0562).
- Biotinyl-5'-AMP => Holo-[carboxylase]. Biotinyl-5'-AMP + Apo-[carboxylase] <=> AMP + Holo-[carboxylase] (R05145, EC 6.3.4.15). Catalysed by BirA family transcriptional regulator, biotin operon repressor / biotin---[acetyl-CoA-carboxylase] ligase: birA.

## Modules complete in this genome
- Pimeloyl-ACP biosynthesis, BioC-BioH pathway, malonyl-ACP => pimeloyl-ACP (M00572)
